Aromatic Compound degradation in Xenophilus azovorans DSM 13620
Subsystem of EMBL GEMs Xenophilus azovorans DSM 13620, a genome-scale metabolic model of Xenophilus azovorans DSM 13620. It holds 11 reactions and 11 genes.
The model file names no subsystems; reactions are grouped by the subsystem or pathway that their identifiers have in BiGG, VMH, KEGG or MetaCyc, so a group may be only a fragment of its pathway.

reaction | equation | compartment | EC | gene rule | PMID
BZDH: Benzaldehyde dehydrogenase | H2O + Nicotinamide adenine dinucleotide + Benzaldehyde -> 2 H+ + Nicotinamide adenine dinucleotide - reduced + Benzoate | cytosol | 1.2.1.29 | WP_038206494.1 or WP_038216746.1 | -
BCOALIG: Benzoate CoA ligase | ATP + Coenzyme A + 4 H+ + Benzoate -> AMP + Diphosphate + Benzoyl-CoA | cytosol | 6.2.1.25 | WP_038211560.1 | -
BSCT: Benzoylsuccinyl-CoA thiolase | Coenzyme A + 4 H+ + O-Succinylbenzoyl-CoA <-> Succinyl-CoA + Benzoyl-CoA | cytosol | - | - | -
BZSCT: Benzylsuccinate CoA-transferase | Succinyl-CoA + Benzylsuccinate <-> Succinate + Benzylsuccinyl-CoA | cytosol | 2.8.3.15 | WP_038204999.1 and WP_038205002.1 | -
BZSCD: Benzylsuccinyl-CoA dehydrogenase | Flavin adenine dinucleotide reduced + E-Phenylitaconyl-CoA -> Flavin adenine dinucleotide oxidized + Benzylsuccinyl-CoA | cytosol | - | WP_038207988.1 | -
BZSS: Benzylsuccinate synthase | Fumarate + Toluene <-> Benzylsuccinate | cytosol | 4.1.99.11 | - | -
PICH: Phenylitaconyl-CoA hydratase | H2O + E-Phenylitaconyl-CoA <-> (Hydroxymethylphenyl)succinyl-CoA | cytosol | 4.2.1.- | WP_038204996.1 | -
HMPSCD: 2-[hydroxy(phenyl)methyl]-succinyl-CoA dehydrogenase | Nicotinamide adenine dinucleotide + (Hydroxymethylphenyl)succinyl-CoA <-> H+ + Nicotinamide adenine dinucleotide - reduced + O-Succinylbenzoyl-CoA | cytosol | - | - | -
VNDH_2: VNDH 2 | H2O + Nicotinamide adenine dinucleotide + 4-Hydroxybenzaldehyde -> 4-Hydroxybenzoate + 2 H+ + Nicotinamide adenine dinucleotide - reduced | cytosol | 1.2.1.64 | WP_038206494.1 or WP_038217585.1 | -
BCOALIG2: 4-hydroxybenzoate--coenzyme A ligase | 4-Hydroxybenzoate + ATP + Coenzyme A -> AMP + Diphosphate + 4 hydroxybenoyl CoA | cytosol | 6.2.1.27 | WP_038211560.1 | -
4HBZR: 4-hydroxybenzoylCoA reducatse | 6 H+ + 4 hydroxybenoyl CoA + Ferredoxin (reduced form 4:2) -> H2O + Benzoyl-CoA + Ferredoxin (oxidized form 4:2) | cytosol | - | WP_038203380.1 and WP_038203383.1 and WP_051953011.1 | -